RNA processing > organelle machinery > RNA modification > C-to-U RNA editing > PPR-type RNA editing factor activities > RNA editing factor (MEF29)
Triticum turgidum, MapMan bin assignment (PLAZA 5.0)

Identifier: 16.11.3.3.4.22
Parent bin: RNA processing > organelle machinery > RNA modification > C-to-U RNA editing > PPR-type RNA editing factor activities

Genes assigned to this bin (2):
- TRITD7Av1G046870
- TRITD7Bv1G020870
